A KEGG organism pathway
Organism: Anaerotignum sp. MB30-C6 (Prokaryotes > Bacteria > Clostridia > Anaerotignum)
The steps and any description are KEGG's general ones. This genome's genes are matched to them by orthology.

Reactions:
  Phosphatidate => CDP-diacylglycerol. CTP + Phosphatidate <=> Diphosphate + CDP-diacylglycerol (R01799, EC 2.7.7.41). Catalysed by phosphatidate cytidylyltransferase: RBQ60_08385.
  sn-Glycerol 3-phosphate <=> Glycerone phosphate. sn-Glycerol 3-phosphate + NAD+ <=> Glycerone phosphate + NADH + H+ (R00842, EC 1.1.1.94). Catalysed by glycerol-3-phosphate dehydrogenase (NAD(P)+): RBQ60_01870.
  1-Acyl-sn-glycerol 3-phosphate => Phosphatidate. Phosphatidate + CoA <=> 1-Acyl-sn-glycerol 3-phosphate + Acyl-CoA (R02241, EC 2.3.1.51). Catalysed by 1-acyl-sn-glycerol-3-phosphate acyltransferase: RBQ60_02750.
  sn-Glycerol 3-phosphate <=> Glycerone phosphate. sn-Glycerol 3-phosphate + NADP+ <=> Glycerone phosphate + NADPH + H+ (R00844, EC 1.1.1.94). Catalysed by glycerol-3-phosphate dehydrogenase (NAD(P)+): RBQ60_01870.
  sn-Glycerol 3-phosphate => 1-Acyl-sn-glycerol 3-phosphate. Acyl phosphate + sn-Glycerol 3-phosphate <=> 1-Acyl-sn-glycerol 3-phosphate + Orthophosphate (R12241, EC 2.3.1.275). Catalysed by acyl phosphate:glycerol-3-phosphate acyltransferase: plsY (RBQ60_01865).
  CDP-diacylglycerol => Phosphatidylglycerophosphate. CDP-diacylglycerol + sn-Glycerol 3-phosphate <=> CMP + Phosphatidylglycerophosphate (R01801, EC 2.7.8.5). Catalysed by CDP-diacylglycerol---glycerol-3-phosphate 3-phosphatidyltransferase: RBQ60_01270, pgsA (RBQ60_13035).
  Phosphatidylglycerol => Cardiolipin. 2 Phosphatidylglycerol <=> Cardiolipin + Glycerol (R07390, EC 2.7.8.-). Catalysed by cardiolipin synthase A/B: cls (RBQ60_01550), cls (RBQ60_12695).

The pathway described above: Glycerophospholipid metabolism - Anaerotignum sp. MB30-C6
KEGG pathway anv00564
Class: Metabolism > Lipid metabolism
